Organism: Mobilitalea sibirica. Proteins placed by automatic annotation (unreviewed entries).

Sub-pathway: L-threonine from L-aspartate
Step 1 of 5: aspartate kinase (EC 2.7.2.4). Genes: I5677_08700 (A0A8J7H2H6)
  L-aspartate + ATP = 4-phospho-L-aspartate + ADP [RHEA:23776]
Step 3 of 5: homoserine dehydrogenase (EC 1.1.1.3). Genes: I5677_16135 (A0A8J7HCU5)
  L-homoserine + NADP(+) = L-aspartate 4-semialdehyde + NADPH + H(+) [RHEA:15761]

Pathway: L-threonine biosynthesis (amino-acid biosynthesis) in Mobilitalea sibirica.
